L-proline degradation into L-glutamate in Pontibacillus chungwhensis BH030062

Class: Amino-acid degradation. Proteins placed by automatic annotation (unreviewed entries).

Sub-pathway: L-glutamate from L-proline
Step 1 of 2: proline dehydrogenase (EC 1.5.5.2). Genes: N780_18395 (A0A0A2UYJ5), N780_18555 (A0A0A2UYL6)
  L-proline + a quinone = (S)-1-pyrroline-5-carboxylate + a quinol + H(+) [RHEA:23784]
Step 2 of 2: L-glutamate gamma-semialdehyde dehydrogenase (EC 1.2.1.88). Genes: rocA (N780_18400, A0A0A2UTG8)
  L-glutamate 5-semialdehyde + NAD(+) + H2O = L-glutamate + NADH + 2 H(+) [RHEA:30235]
